Pathway: Aminobenzoate degradation - Thermococcus sibiricus
KEGG pathway tsi00627
Organism: Thermococcus sibiricus (Prokaryotes > Archaea > Methanobacteriota > Thermococcus)
The steps and any description are KEGG's general ones. This genome's genes are matched to them by orthology.
Class: Metabolism > Xenobiotics biodegradation and metabolism

Reactions:
Benzoyl phosphate => Benzoate. Benzoyl phosphate + H2O <=> Benzoate + Orthophosphate (R01421, EC 3.6.1.7). Catalysed by acylphosphatase: TSIB_1163.
Phenol => 4-Hydroxybenzoate. 4-Hydroxybenzoate <=> Phenol + CO2 (R01238, EC 4.1.1.61). Catalysed by flavin prenyltransferase: TSIB_0506.
